rutin biosynthesis

Organism: Zea mays NC350
Source: MaizeGDB_E2P2_NC350 E2P2 pathway table (computationally predicted pathway/genome database)

Identifier: PWY-5390
Pathway class: Flavonol Biosynthesis
Expected taxonomic range: Magnoliopsida
Expected taxonomic range: Magnoliopsida
References: PMID 21411105, 3081917, 8693035, 9741300, 12098601, 12147730, 5423471, 13864833, 1898019, 14084592

Summary (from the reference record of this pathway):
General background: Rutin is a flavonol glucoside that is widespread in the plant kingdom, and has been especially found in the Polygonaceae family. Rutin has several interesting pharmacological properties (e.g. antioxidative activity) that have been exploited in human medicine and nutrition. Quercetin-3-rhamnoside and its rutinoside, i.e. rutin has been demonstrated to possess antimalarial activity [PMID 3081917]. Rutin was identified as one of the most active agents of an aqueous crude extract of Baccharis trimera that was shown to express strong anti-inflammatory and analgesic properties [PMID 8693035]. The inhibitory effect against non-enzymatic lipid peroxidation, deoxyribose degradation [PMID 9741300] and on lipopolysaccharide-induced NO production [PMID 12098601] emphasizes the biological relevance of rutin in the treatment of related human conditions. Rutin production in plants has been found to be increased under the influence of UV-B radiation. Ambient radiation was the most effective mean to elevate rutin content, especially in leaves, indicating a possible involvement into UV protection [PMID 12147730]. Rutin content in plants also seems to be influenced by the photoperiod as its was promoted under far red (FR) conditions with no obvious changes in the overall production of phenolics [PMID 5423471]. About the pathway: The first conversion in the pathway forming the immediate precursor for rutin, quercetin 3-O-glucoside (isoquercetin) is carried out by the flavonol 3-O-glucosyltransferase (compare quercetin glycoside biosynthesis (Arabidopsis)). The enzyme catalyzing the final step in the pathway, i.e. flavonol-3-O-glucoside L-rhamnosyltransferase has been partially purified from mung bean [PMID 13864833]. The enzyme catalyzes the transfer from UDP-L-rhamnose to quercetin 3-O-glucoside forming rutin. Although dTDP-rhamnose had been considered as the primary donor [PMID 13864833] it has been demonstrated that UDP-L-rhamnose is the native donor for the transfer of L-rhamnose [PMID 1898019] [PMID 14084592]. It had long been a pending question how exactly UDP-L-rhamnose was biosynthesized in plants. It is clear now that UDP-L-rhamnose can be catalyzed from UDP-D-glucose (see UDP-β-L-rhamnose biosynthesis) [PMID 1898019] [PMID 14084592] which is an ubiquitous activated nucleotide sugar readily available for metabolic processes in plants.

Steps:
1. (+)-taxifolin + 2-oxoglutarate + dioxygen => quercetin + succinate + CO2 + H2O (EC 1.14.20.6; RXN-527)
   no enzyme is linked to this step in the database
2. quercetin + UDP-α-D-glucose => UDP + quercetin-3-O-β-D-glucoside + H+ (EC 2.4.1.91; RXN1F-462)
   enzyme: flavonol 3-O-glucosyltransferase, encoded by Zm00036ab059620, Zm00036ab059640, Zm00036ab059650, Zm00036ab070410, Zm00036ab073200, Zm00036ab073230, Zm00036ab073240, Zm00036ab079180, Zm00036ab101250, Zm00036ab101930, Zm00036ab101940, Zm00036ab112110, Zm00036ab204710, Zm00036ab246460, Zm00036ab251760, Zm00036ab251770, Zm00036ab254080, Zm00036ab254120, Zm00036ab396610, Zm00036ab396660, Zm00036ab444850
3. UDP-β-L-rhamnose + quercetin-3-O-β-D-glucoside => rutin + UDP + H+ (EC 2.4.1.159; RXN-8449)
   no enzyme is linked to this step in the database

Genes (21): Zm00036ab059620, Zm00036ab059640, Zm00036ab059650, Zm00036ab070410, Zm00036ab073200, Zm00036ab073230, Zm00036ab073240, Zm00036ab079180, Zm00036ab101250, Zm00036ab101930, Zm00036ab101940, Zm00036ab112110, Zm00036ab204710, Zm00036ab246460, Zm00036ab251760, Zm00036ab251770, Zm00036ab254080, Zm00036ab254120, Zm00036ab396610, Zm00036ab396660, Zm00036ab444850
